AGORA2 Prevotella amnii DNF00307: genome-scale metabolic model of Prevotella amnii DNF00307 (version 2.01)
AGORA2 reconstructs the metabolism of human-associated microbes: drafts from KBase/ModelSEED refined with the DEMETER pipeline (Heinken et al. 2023, PMID 36658342).

The model has 876 reactions, 868 metabolites and 397 genes. Metabolites by compartment: cytoplasm 716, extracellular 76, periplasm 76.
Reactions are grouped by the subsystem they have in other AGORA2 strains.

Subsystems (reactions, genes):
- Transport, periplasmatic: 155, 0
- Glycerophospholipid metabolism: 95, 12
- Fatty acid synthesis: 92, 10
- Exchange/demand reaction: 85, 106
- Nucleotide interconversion: 49, 24
- Lipopolysaccharide biosynthesis: 30, 10
- Folate metabolism: 22, 15
- Glycolysis/gluconeogenesis: 20, 17
- Ubiquinone and other terpenoid-quinone biosynthesis: 19, 5
- Peptide metabolism: 18, 3
- Cell wall biosynthesis: 18, 13
- NAD metabolism: 16, 13
- Vitamin B2 metabolism: 12, 12
- Pyrimidine synthesis: 12, 16
- Terpenoid backbone biosynthesis: 12, 8
- Purine synthesis: 11, 10
- Citric acid cycle: 11, 13
- Methionine and cysteine metabolism: 10, 9
- Aminosugar metabolism: 10, 10
- Purine catabolism: 9, 9
- CoA synthesis: 9, 6
- Pyrimidine catabolism: 9, 7
- Pentose phosphate pathway: 9, 7
- Thiamine metabolism: 8, 8
- Glycine, serine, alanine, and threonine metabolism: 8, 9
- Respiration: 8, 1
- Phenylalanine metabolism: 8, 9
- Fructose and mannose metabolism: 8, 8
- Arginine and proline metabolism: 7, 6
- Vitamin B6 metabolism: 7, 6
- Vitamin B12 metabolism: 6, 1
- Starch and sucrose metabolism: 6, 4
- Valine, leucine, and isoleucine metabolism: 6, 2
- Pyruvate metabolism: 5, 5
- Galactose metabolism: 5, 3
- Glutamate metabolism: 5, 7
- Nucleotide salvage pathway: 4, 3
- Alanine and aspartate metabolism: 4, 4
- Tryptophan metabolism: 4, 3
- Cholesterol metabolism: 4, 3
- Propanoate metabolism: 3, 4
- Fatty acid oxidation: 3, 5
- Glutathione metabolism: 3, 4
- Plant polysaccharide degradation: 3, 1
- Butanoate metabolism: 2, 2
- Lysine metabolism: 2, 1
- Nucleotide sugar metabolism: 2, 3
- Urea cycle: 2, 1
- Unassigned: 2, 2
- Oxidative phosphorylation: 2, 0
- Others: 2, 2
- Aminobenzoate degradation: 1, 1
- Pentose and glucuronate interconversions: 1, 1
- Biotin metabolism: 1, 1
- Beta-alanine metabolism: 1, 1
- tRNA Charging: 1, 1
- Tetrahydrobiopterin metabolism: 1, 1
- Miscellaneous: 1, 0
- Histidine metabolism: 1, 1
- Glyoxylate and dicarboxylate metabolism: 1, 1
- Heme synthesis: 1, 1
- ROS detoxification: 1, 1
- Sulfur metabolism: 1, 1
- Tyrosine metabolism: 1, 3
- Reactions with no subsystem: 1, 0